Tetrahydrofolate interconversion in Tigriopus californicus

Class: One-carbon metabolism. Proteins placed by automatic annotation (unreviewed entries).

Member: methenyltetrahydrofolate cyclohydrolase (EC 3.5.4.9); formate--tetrahydrofolate ligase (EC 6.3.4.3). Genes: TCAL_02133 (A0A553N672)
  (6R)-5,10-methenyltetrahydrofolate + H2O = (6R)-10-formyltetrahydrofolate + H(+) [RHEA:23700]
  (6S)-5,6,7,8-tetrahydrofolate + formate + ATP = (6R)-10-formyltetrahydrofolate + ADP + phosphate [RHEA:20221]
Other members. Genes: TCAL_09253 (A0A553N8I7), TCAL_04503 (A0A553PD86)
